MapMan bin: Protein biosynthesis > translation initiation > mRNA loading
Species: Secale cereale
Database: MapMan bin assignment (PLAZA 5.0)
Identifier: 17.4.2
Parent bin: Protein biosynthesis > translation initiation
Child terms with annotated genes: Protein biosynthesis > translation initiation > mRNA loading > mRNA unwinding factor (eIF4A) (6); Protein biosynthesis > translation initiation > mRNA loading > mRNA unwinding factor (eIF4B) (1); Protein biosynthesis > translation initiation > mRNA loading > eIF4F mRNA unwinding complex (3); Protein biosynthesis > translation initiation > mRNA loading > eIF-iso4F unwinding complex (3); Protein biosynthesis > translation initiation > mRNA loading > mRNA poly-A-tail binding factor (PABP) (6); Protein biosynthesis > translation initiation > mRNA loading > RNA-cap-binding factor (4EHP) (1)

Protein biosynthesis > translation initiation > mRNA loading > mRNA unwinding factor (eIF4A) (6):
GWHGASIY031082, GWHGASIY031088, GWHGASIY031089, GWHGASIY040597, GWHGASIY040598, GWHGASIY040601

Protein biosynthesis > translation initiation > mRNA loading > mRNA unwinding factor (eIF4B) (1):
GWHGASIY009333

Protein biosynthesis > translation initiation > mRNA loading > eIF4F mRNA unwinding complex (3):
GWHGASIY007810, GWHGASIY013883, GWHGASIY035323

Protein biosynthesis > translation initiation > mRNA loading > eIF-iso4F unwinding complex (3):
GWHGASIY009588, GWHGASIY009584, GWHGASIY002066

Protein biosynthesis > translation initiation > mRNA loading > mRNA poly-A-tail binding factor (PABP) (6):
- GWHGASIY009478
- GWHGASIY009481
- GWHGASIY013422
- GWHGASIY025652
- GWHGASIY038580
- GWHGASIY039156

Protein biosynthesis > translation initiation > mRNA loading > RNA-cap-binding factor (4EHP) (1):
- GWHGASIY038452
